Phosphatidylcholine biosynthesis in Pieris macdunnoughi

Class: Phospholipid metabolism. Proteins placed by automatic annotation (unreviewed entries).

Member: phosphatidylethanolamine N-methyltransferase (EC 2.1.1.17); phosphatidyl-N-methylethanolamine N-methyltransferase (EC 2.1.1.71). Genes: PMACD_LOCUS13343 (A0A821WHA4)
  a 1,2-diacyl-sn-glycero-3-phosphoethanolamine + S-adenosyl-L-methionine = a 1,2-diacyl-sn-glycero-3-phospho-N-methylethanolamine + S-adenosyl-L-homocysteine + H(+) [RHEA:11164]
  a 1,2-diacyl-sn-glycero-3-phospho-N-methylethanolamine + S-adenosyl-L-methionine = a 1,2-diacyl-sn-glycero-3-phospho-N,N-dimethylethanolamine + S-adenosyl-L-homocysteine + H(+) [RHEA:32735]
  a 1,2-diacyl-sn-glycero-3-phospho-N,N-dimethylethanolamine + S-adenosyl-L-methionine = a 1,2-diacyl-sn-glycero-3-phosphocholine + S-adenosyl-L-homocysteine + H(+) [RHEA:32739]
  1,2-di-(9Z,12Z,15Z-octadecatrienoyl)-sn-glycero-3-phosphoethanolamine + S-adenosyl-L-methionine = 1,2-di-(9Z,12Z,15Z-octadecatrienoyl)-sn-glycero-3-phospho-N-methylethanolamine + S-adenosyl-L-homocysteine + H(+) [RHEA:70751]
  1,2-di-(9Z-octadecenoyl)-sn-glycero-3-phospho-N,N-dimethylethanolamine + S-adenosyl-L-methionine = 1,2-di-(9Z-octadecenoyl)-sn-glycero-3-phosphocholine + S-adenosyl-L-homocysteine + H(+) [RHEA:70623]
  1-hexadecanoyl-2-(4Z,7Z,10Z,13Z,16Z,19Z-docosahexaenoyl)-sn-glycero-3-phospho-N,N-dimethylethanolamine + S-adenosyl-L-methionine = 1-hexadecanoyl-2-(4Z,7Z,10Z,13Z,16Z,19Z-docosahexaenoyl)-sn-glycero-3-phosphocholine + S-adenosyl-L-homocysteine + H(+) [RHEA:70771]
  1,2-di-(9Z,12Z-octadecadienoyl)-sn-glycero-3-phospho-N,N-dimethylethanolamine + S-adenosyl-L-methionine = 1,2-di-(9Z,12Z-octadecadienoyl)-sn-glycero-3-phosphocholine + S-adenosyl-L-homocysteine + H(+) [RHEA:70747]
  1,2-di-(9Z,12Z,15Z-octadecatrienoyl)-sn-glycero-3-phospho-N-methylethanolamine + S-adenosyl-L-methionine = 1,2-di-(9Z,12Z,15Z-octadecatrienoyl)-sn-glycero-3-phospho-N,N-dimethylethanolamine + S-adenosyl-L-homocysteine + H(+) [RHEA:70755]
  1,2-di-(9Z,12Z-octadecadienoyl)-sn-glycero-3-phosphoethanolamine + S-adenosyl-L-methionine = 1,2-di-(9Z,12Z-octadecadienoyl)-sn-glycero-3-phospho-N-methylethanolamine + S-adenosyl-L-homocysteine + H(+) [RHEA:70739]
  1,2-di-(9Z-octadecenoyl)-sn-glycero-3-phosphoethanolamine + S-adenosyl-L-methionine = 1,2-di-(9Z-octadecenoyl)-sn-glycero-3-phospho-N-methylethanolamine + S-adenosyl-L-homocysteine + H(+) [RHEA:70619]
  1-hexadecanoyl-2-(4Z,7Z,10Z,13Z,16Z,19Z-docosahexaenoyl)-sn-glycero-3-phosphoethanolamine + S-adenosyl-L-methionine = 1-hexadecanoyl-2-(4Z,7Z,10Z,13Z,16Z,19Z-docosahexaenoyl)-sn-glycero-3-phospho-N-methylethanolamine + S-adenosyl-L-homocysteine + H(+) [RHEA:70763]
  1,2-di-(9Z,12Z-octadecadienoyl)-sn-glycero-3-phospho-N-methylethanolamine + S-adenosyl-L-methionine = 1,2-di-(9Z,12Z-octadecadienoyl)-sn-glycero-3-phospho-N,N-dimethylethanolamine + S-adenosyl-L-homocysteine + H(+) [RHEA:70743]
  1,2-di-(9Z,12Z,15Z-octadecatrienoyl)-sn-glycero-3-phospho-N,N-dimethylethanolamine + S-adenosyl-L-methionine = 1,2-di-(9Z,12Z,15Z-octadecatrienoyl)-sn-glycero-3-phosphocholine + S-adenosyl-L-homocysteine + H(+) [RHEA:70759]
  1,2-di-(9Z-octadecenoyl)-sn-glycero-3-phospho-N-methylethanolamine + S-adenosyl-L-methionine = 1,2-di-(9Z-octadecenoyl)-sn-glycero-3-phospho-N,N-dimethylethanolamine + S-adenosyl-L-homocysteine + H(+) [RHEA:46112]
  1-hexadecanoyl-2-(4Z,7Z,10Z,13Z,16Z,19Z-docosahexaenoyl)-sn-glycero-3-phospho-N-methylethanolamine + S-adenosyl-L-methionine = 1-hexadecanoyl-2-(4Z,7Z,10Z,13Z,16Z,19Z-docosahexaenoyl)-sn-glycero-3-phospho-N,N-dimethylethanolamine + S-adenosyl-L-homocysteine + H(+) [RHEA:70767]
Other members. Genes: PMACD_LOCUS12508 (A0A821W134)
